Pathway: beta-Alanine metabolism - Methylotenera mobilis
KEGG pathway mmb00410
Organism: Methylotenera mobilis (Prokaryotes > Bacteria > Betaproteobacteria > Methylotenera)
Genes are placed on KEGG's reference pathway by orthology. The organism may not use every step.
Class: Metabolism > Metabolism of other amino acids

## Reactions
- beta-Alanine => Pantothenate. ATP + (R)-Pantoate + beta-Alanine <=> AMP + Diphosphate + Pantothenate (R02473, EC 6.3.2.1). Catalysed by pantoate--beta-alanine ligase: Mmol_1887.
- L-Aspartate => beta-Alanine. L-Aspartate <=> beta-Alanine + CO2 (R00489, EC 4.1.1.11). Catalysed by aspartate 1-decarboxylase: Mmol_1888.
